Phosphatidylethanolamine biosynthesis in Segnochrobactrum spirostomi

Class: Phospholipid metabolism. Proteins placed by automatic annotation (unreviewed entries).

Sub-pathway: phosphatidylethanolamine from CDP-diacylglycerol
Step 2 of 2: phosphatidylserine decarboxylase (EC 4.1.1.65). Genes: psd (F0357_15945, A0A6A7Y720)
  a 1,2-diacyl-sn-glycero-3-phospho-L-serine + H(+) = a 1,2-diacyl-sn-glycero-3-phosphoethanolamine + CO2 [RHEA:20828]
